A KEGG organism pathway
Organism: Nibribacter ruber (Prokaryotes > Bacteria > Bacteroidota > Nibribacter)
Derived from the reference map by orthology, which does not show that the pathway is active here.

Reaction sequence 1 (genes listed for only part of it)
Step 1: L-Valine <=> 3-Methyl-2-oxobutanoic acid. L-Valine + 2-Oxoglutarate <=> 3-Methyl-2-oxobutanoic acid + L-Glutamate (R01214, EC 2.6.1.42). Catalysed by branched-chain amino acid aminotransferase: GU926_07210, GU926_00185.
Step 2: 3-Methyl-2-oxobutanoic acid => 2-Dehydropantoate. 5,10-Methylenetetrahydrofolate + 3-Methyl-2-oxobutanoic acid + H2O <=> Tetrahydrofolate + 2-Dehydropantoate (R01226, EC 2.1.2.11). Catalysed by 3-methyl-2-oxobutanoate hydroxymethyltransferase: panB (GU926_16015).
Step 3: 2-Dehydropantoate <=> (R)-Pantoate. Reaction R02472. No gene is listed for this step.
Step 4: New starting compound: L-Aspartate => beta-Alanine. L-Aspartate <=> beta-Alanine + CO2 (R00489, EC 4.1.1.11). Catalysed by aspartate 1-decarboxylase: GU926_12535.
Step 5: (R)-Pantoate + beta-Alanine => Pantothenate. ATP + (R)-Pantoate + beta-Alanine <=> AMP + Diphosphate + Pantothenate (R02473, EC 6.3.2.1). Catalysed by pantoate--beta-alanine ligase: GU926_12530.

Reaction sequence 2 (genes listed for only part of it)
Step 1: Pantothenate => D-4'-Phosphopantothenate. ATP + Pantothenate <=> ADP + D-4'-Phosphopantothenate (R03018, EC 2.7.1.33). Catalysed by type III pantothenate kinase: GU926_12405.
Step 2: D-4'-Phosphopantothenate => (R)-4'-Phosphopantothenoyl-L-cysteine. Reaction R04230 or R04231. No gene is listed for this step.
Step 3: (R)-4'-Phosphopantothenoyl-L-cysteine => Pantetheine 4'-phosphate. Reaction R03269. No gene is listed for this step.
Step 4: Pantetheine 4'-phosphate <=> Dephospho-CoA. ATP + Pantetheine 4'-phosphate <=> Diphosphate + Dephospho-CoA (R03035, EC 2.7.7.3). Catalysed by pantetheine-phosphate adenylyltransferase: coaD (GU926_01495).
Step 5: Dephospho-CoA => CoA. ATP + Dephospho-CoA <=> ADP + CoA (R00130, EC 2.7.1.24). Catalysed by dephospho-CoA kinase: GU926_12935.

Further reactions
* 3-Aminopropanal => beta-Alanine. 3-Aminopropanal + NAD+ + H2O <=> beta-Alanine + NADH + H+ (R00904, EC 1.2.1.3). Catalysed by aldehyde dehydrogenase (NAD+): GU926_14690.
* CoA + Apo-[acyl-carrier protein] => Acyl-carrier protein + Adenosine 3',5'-bisphosphate. CoA + Apo-[acyl-carrier protein] <=> Adenosine 3',5'-bisphosphate + Acyl-carrier protein (R01625, EC 2.7.8.-). Catalysed by 4'-phosphopantetheinyl transferase: GU926_16065.
* Acyl-carrier protein => Pantetheine 4'-phosphate + Apo-[acyl-carrier protein]. Acyl-carrier protein + H2O <=> Pantetheine 4'-phosphate + Apo-[acyl-carrier protein] (R01623, EC 3.1.4.14). Catalysed by acyl carrier protein phosphodiesterase: GU926_02825.
* Pantetheine => Pantetheine 4'-phosphate. ATP + Pantetheine <=> ADP + Pantetheine 4'-phosphate (R02971, EC 2.7.1.33). Catalysed by type III pantothenate kinase: GU926_12405.
* N-((R)-Pantothenoyl)-L-cysteine => (R)-4'-Phosphopantothenoyl-L-cysteine. ATP + N-((R)-Pantothenoyl)-L-cysteine <=> ADP + (R)-4'-Phosphopantothenoyl-L-cysteine (R04391, EC 2.7.1.33). Catalysed by type III pantothenate kinase: GU926_12405.

This pathway is Pantothenate and CoA biosynthesis - Nibribacter ruber.
KEGG pathway nib00770
Class: Metabolism > Metabolism of cofactors and vitamins
